One subsystem of AGORA2 Bacteroides cellulosilyticus ERR2221262, a genome-scale metabolic model of Bacteroides cellulosilyticus ERR2221262, version 2.01: 19 reactions and 20 genes.

reaction | equation | compartment | EC | gene rule | PMID
aspartate kinase, irreversible | L-aspartate + ATP → 4-Phospho-L-aspartate + ADP | cytosol | - | ERR2221262.contigs.RAST.CDS.67 or ERR2221262.contigs.RAST.CDS.3841 or ERR2221262.contigs.RAST.CDS.3977 | -
aspartate-semialdehyde dehydrogenase | L-Aspartate 4-semialdehyde + NADP+ + phosphate ⇌ 4-Phospho-L-aspartate + H+ + NADPH | cytosol | 1.2.1.11 | ERR2221262.contigs.RAST.CDS.5011 | -
Choline sulfate sulfohydrolase | Choline sulfate + H2O → Choline + H+ + sulfate | cytosol | 3.1.6.6 | ERR2221262.contigs.RAST.CDS.4745 | -
homoserine dehydrogenase (NADH) | L-homoserine + NAD+ ⇌ L-Aspartate 4-semialdehyde + H+ + NADH | cytosol | 1.1.1.3 | ERR2221262.contigs.RAST.CDS.3977 | -
homoserine dehydrogenase (NADPH) | L-homoserine + NADP+ ⇌ L-Aspartate 4-semialdehyde + H+ + NADPH | cytosol | 1.1.1.3 | ERR2221262.contigs.RAST.CDS.3977 | -
3-Phospho-D-glycerateNAD+ 2-oxidoreductase | 3-Phospho-D-glycerate + NAD+ ⇌ 3-phosphonatooxypyruvate(3-) + H+ + NADH | cytosol | 1.1.1.95 | ERR2221262.contigs.RAST.CDS.2524 or ERR2221262.contigs.RAST.CDS.2548 | -
Phosphoserine Transaminase | 3-phosphonatooxypyruvate(3-) + L-glutamate → 2-Oxoglutarate + O-Phospho-L-serine | cytosol | 2.6.1.52 | ERR2221262.contigs.RAST.CDS.2525 | -
Phosphoserine Phosphatase (L-Serine) | H2O + O-Phospho-L-serine → phosphate + L-serine | cytosol | 3.1.3.3 | ERR2221262.contigs.RAST.CDS.4445 | -
Glycine Hydroxymethyltransferase, Reversible | L-serine + 5,6,7,8-Tetrahydrofolate ⇌ Glycine + H2O + 5,10-Methylenetetrahydrofolate | cytosol | 2.1.2.1 | ERR2221262.contigs.RAST.CDS.4583 | -
glycine-cleavage complex | Glycine + H+ + Lipoylprotein → S-Aminomethyldihydrolipoylprotein + CO2 | cytosol | 1.4.4.2 | ERR2221262.contigs.RAST.CDS.2196 | -
glycine cleavage complex | S-Aminomethyldihydrolipoylprotein + 5,6,7,8-Tetrahydrofolate → Dihydrolipolprotein + 5,10-Methylenetetrahydrofolate + Ammonium | cytosol | 2.1.2.10 | ERR2221262.contigs.RAST.CDS.479 and ERR2221262.contigs.RAST.CDS.3504 | -
glycine-cleavage complex | Dihydrolipolprotein + NAD+ → H+ + Lipoylprotein + NADH | cytosol | 1.8.1.4 | ERR2221262.contigs.RAST.CDS.3201 or (ERR2221262.contigs.RAST.CDS.3504 and ERR2221262.contigs.RAST.CDS.2196) or (ERR2221262.contigs.RAST.CDS.3504 and unknown genes | -
glycine C-acetyltransferase | Acetyl-CoA + Glycine ⇌ L-2-amino-3-oxobutanoic acid + CoA | cytosol | 2.3.1.29 | ERR2221262.contigs.RAST.CDS.3835 | -
Threonine Aldolase | L-threonine ⇌ Acetaldehyde + Glycine | cytosol | 4.1.2.5 | ERR2221262.contigs.RAST.CDS.2428 | -
serine-pyruvate aminotransferase | Pyruvate + L-serine ⇌ L-alanine + 3-hydroxypyruvate | cytosol | 2.6.1.51 | unknown gene and ERR2221262.contigs.RAST.CDS.4762 | -
glycerate dehydrogenase | H+ + 3-hydroxypyruvate + NADH ⇌ D-glycerate + NAD+ | cytosol | 1.1.1.29 | ERR2221262.contigs.RAST.CDS.2517 | -
Glycerate dehydrogenase (NADP) | H+ + 3-hydroxypyruvate + NADPH ⇌ D-glycerate + NADP+ | cytosol | 1.1.1.79, 1.1.1.81 | ERR2221262.contigs.RAST.CDS.2517 | -
Threonine Synthase | H2O + O-phosphonato-L-homoserine(2-) → phosphate + L-threonine | cytosol | 4.2.3.1 | ERR2221262.contigs.RAST.CDS.3975 | -
L-threonine dehydrogenase | NAD+ + L-threonine → L-2-amino-3-oxobutanoic acid + H+ + NADH | cytosol | 1.1.1.103 | ERR2221262.contigs.RAST.CDS.3834 | -

Subsystem: Glycine, serine, alanine, and threonine metabolism